Organism: Inhella inkyongensis. Proteins placed by automatic annotation (unreviewed entries).

Sub-pathway: xanthine from guanine
Step 1 of 1: guanine deaminase (EC 3.5.4.3). Genes: HNQ51_000447 (A0A840S2T4)
  guanine + H2O + H(+) = xanthine + NH4(+) [RHEA:14665]

Pathway: guanine degradation (purine metabolism) in Inhella inkyongensis.
